Pathway: Glycosphingolipid biosynthesis - lacto and neolacto series - Monodelphis domestica (gray short-tailed opossum)
KEGG pathway mdo00601
Organism: Monodelphis domestica (gray short-tailed opossum) (Eukaryotes > Animals > Mammals > Didelphimorphia)
Genes are placed on KEGG's reference pathway by orthology. The organism may not use every step.
Class: Metabolism > Glycan biosynthesis and metabolism

Glycosphingolipid biosynthesis, lacto-series, LacCer => Lc4Cer (module M00070, complete in this genome):
Step 1: Lactosylceramide => Lc3Cer. UDP-N-acetyl-D-glucosamine + Lactosylceramide <=> UDP + Lc3Cer (R05971, EC 2.4.1.206). Catalysed by beta-1,3-N-acetylglucosaminyltransferase 5: B3GNT5 (103100021).
Step 2: Lc3Cer => Lc4Cer. UDP-D-galactose + Lc3Cer <=> UDP + Lc4Cer (R06006, EC 2.4.1.86). Catalysed by beta-1,3-galactosyltransferase 5: B3GALT5 (100017059); beta-1,3-galactosyltransferase 1: B3GALT1 (100023804); beta-1,3-galactosyltransferase 2: B3GALT2 (100020032), 100011867, 100011905, 100012002, 100011820, 100026384.

Further reactions:
  Lc3Cer => Paragloboside. UDP-D-galactose + Lc3Cer <=> UDP + Paragloboside (R05977, EC 2.4.1.275, 2.4.1.-). Catalysed by beta-1,4-galactosyltransferase 1: B4GALT1 (100010600); beta-1,4-galactosyltransferase 2: B4GALT2 (100617718); beta-1,4-galactosyltransferase 3: 100028240, B4GALT3 (100032749); beta-1,4-galactosyltransferase 4: B4GALT4 (100015888).
  Lc4Cer => 3'-isoLM1. CMP-N-acetylneuraminate + Lc4Cer <=> CMP + 3'-isoLM1 (R06153, EC 2.4.3.6). Catalysed by N-acetyllactosaminide alpha-2,3-sialyltransferase (sialyltransferase 6): ST3GAL3 (100025401); beta-galactoside alpha-2,3-sialyltransferase (sialyltransferase 4C): ST3GAL4 (100019589).
  3'-isoLM1 => Fuc-3'-isoLM1. GDP-L-fucose + 3'-isoLM1 <=> GDP + Fuc-3'-isoLM1 (R06165, EC 2.4.1.65). Catalysed by galactoside 3(4)-fucosyltransferase 3: FUT3 (100015438).
  Lc4Cer => Fuc-Lc4Cer. GDP-L-fucose + Lc4Cer <=> GDP + Fuc-Lc4Cer (R06155, EC 2.4.1.65). Catalysed by galactoside 3(4)-fucosyltransferase 3: FUT3.
  Lc4Cer => IV2Fuc-Lc4Cer. GDP-L-fucose + Lc4Cer <=> GDP + IV2Fuc-Lc4Cer (R06156, EC 2.4.1.69). Catalysed by galactoside 2-L-fucosyltransferase 1/2: 100009874, 100009916, 100010332, 100018242, FUT1 (100015624), 100010378, 100010422.
  IV2Fuc-Lc4Cer => IV2Fuc,III4Fuc-Lc4Cer. GDP-L-fucose + IV2Fuc-Lc4Cer <=> GDP + IV2Fuc,III4Fuc-Lc4Cer (R06163, EC 2.4.1.65). Catalysed by galactoside 3(4)-fucosyltransferase 3: FUT3.
  IV2Fuc-Lc4Cer => Type IA glycolipid. UDP-N-acetyl-D-galactosamine + IV2Fuc-Lc4Cer <=> UDP + Type IA glycolipid (R06167, EC 2.4.1.40). Catalysed by histo-blood group ABO system transferase: ABO (100017917).
  Type IA glycolipid => ALeb glycolipid. GDP-L-fucose + Type IA glycolipid <=> GDP + ALeb glycolipid (R06162, EC 2.4.1.65). Catalysed by galactoside 3(4)-fucosyltransferase 3: FUT3.
  IV2Fuc-Lc4Cer => Type IB glycolipid. UDP-D-galactose + IV2Fuc-Lc4Cer <=> UDP + Type IB glycolipid (R06168, EC 2.4.1.37). Catalysed by histo-blood group ABO system transferase: ABO.
  Type IB glycolipid => BLeb glycolipid. GDP-L-fucose + Type IB glycolipid <=> GDP + BLeb glycolipid (R06164, EC 2.4.1.65). Catalysed by galactoside 3(4)-fucosyltransferase 3: FUT3.
  Lc4Cer => (Gal)3 (Glc)1 (GlcNAc)1 (Cer)1. UDP-D-galactose + Lc4Cer <=> UDP + G00038 (R06169, EC 2.4.1.87). Catalysed by N-acetyllactosaminide 3-alpha-galactosyltransferase: GGTA1 (100016105), 100016068.
  (Gal)3 (Glc)1 (GlcNAc)1 (Cer)1 => Type IB glycolipid. GDP-L-fucose + G00038 <=> GDP + Type IB glycolipid (R06170, EC 2.4.1.69). Catalysed by galactoside 2-L-fucosyltransferase 1/2: 100009874, 100009916, 100010332, 100018242, FUT1, 100010378, 100010422.
  Paragloboside => nLc5Cer. UDP-N-acetyl-D-glucosamine + Paragloboside <=> UDP + nLc5Cer (R05975, EC 2.4.1.149). Catalysed by N-acetyllactosaminide beta-1,3-N-acetylglucosaminyltransferase: B3GNT2 (100031891); beta-1,3-N-acetylglucosaminyltransferase 3: B3GNT3 (100010637); beta-1,3-N-acetylglucosaminyltransferase 4: B3GNT4 (100022055).
  nLc5Cer => nLc6Cer. UDP-D-galactose + nLc5Cer <=> UDP + nLc6Cer (R06033, EC 2.4.1.-). Catalysed by beta-1,4-galactosyltransferase 1: B4GALT1; beta-1,4-galactosyltransferase 3: 100028240, B4GALT3; beta-1,4-galactosyltransferase 4: B4GALT4.
  nLc6Cer => nLc7Cer. UDP-N-acetyl-D-glucosamine + nLc6Cer <=> UDP + nLc7Cer (R05974, EC 2.4.1.149). Catalysed by N-acetyllactosaminide beta-1,3-N-acetylglucosaminyltransferase: B3GNT2; beta-1,3-N-acetylglucosaminyltransferase 3: B3GNT3.
  nLc6Cer => VI2Fuc-nLc6. GDP-L-fucose + nLc6Cer <=> GDP + VI2Fuc-nLc6 (R06035, EC 2.4.1.69). Catalysed by galactoside 2-L-fucosyltransferase 1/2: 100009874, 100009916, 100010332, 100018242, FUT1, 100010378, 100010422.
  VI2Fuc-nLc6 => (Gal)3 (Glc)1 (GlcNAc)2 (LFuc)2 (Cer)1. GDP-L-fucose + VI2Fuc-nLc6 <=> GDP + G00081 (R06076, EC 2.4.1.152, 2.4.1.65). Catalysed by galactoside 3(4)-fucosyltransferase 3: FUT3; 4-galactosyl-N-acetylglucosaminide 3-alpha-L-fucosyltransferase: FUT9 (100020278), 100014877; galactoside alpha-1,3-fucosyltransferase 4: FUT4 (100013730).
  (Gal)3 (Glc)1 (GlcNAc)2 (LFuc)2 (Cer)1 => Trifucosyl Lewis y. GDP-L-fucose + G00081 <=> GDP + Trifucosyl Lewis y (R06227, EC 2.4.1.152, 2.4.1.65, 2.4.1.-). Catalysed by galactoside 3(4)-fucosyltransferase 3: FUT3; 4-galactosyl-N-acetylglucosaminide 3-alpha-L-fucosyltransferase: FUT9, 100014877; galactoside alpha-1,3-fucosyltransferase 4: FUT4.
  VI2Fuc-nLc6 => (Gal)4 (Glc)1 (GlcNAc)2 (LFuc)1 (Cer)1. UDP-D-galactose + VI2Fuc-nLc6 <=> UDP + G00083 (R06190, EC 2.4.1.37). Catalysed by histo-blood group ABO system transferase: ABO.
  VI2Fuc-nLc6 => (Gal)3 (GalNAc)1 (Glc)1 (GlcNAc)2 (LFuc)1 (Cer)1. UDP-N-acetyl-D-galactosamine + VI2Fuc-nLc6 <=> UDP + G00072 (R06193, EC 2.4.1.40). Catalysed by histo-blood group ABO system transferase: ABO.
  nLc6Cer => VI3NeuAc-nLc6Cer. CMP-N-acetylneuraminate + nLc6Cer <=> CMP + VI3NeuAc-nLc6Cer (R06037, EC 2.4.3.6). Catalysed by N-acetyllactosaminide alpha-2,3-sialyltransferase (sialyltransferase 10): ST3GAL6 (100017812).
  nLc6Cer => V3Fuc-nLc6Cer. GDP-L-fucose + nLc6Cer <=> GDP + V3Fuc-nLc6Cer (R06038, EC 2.4.1.152, 2.4.1.65, 2.4.1.-). Catalysed by galactoside 3(4)-fucosyltransferase 3: FUT3; 4-galactosyl-N-acetylglucosaminide 3-alpha-L-fucosyltransferase: FUT9, 100014877; galactoside alpha-1,3-fucosyltransferase 4: FUT4.
  V3Fuc-nLc6Cer => V3Fuc,III3Fuc-nLc6Cer. GDP-L-fucose + V3Fuc-nLc6Cer <=> GDP + V3Fuc,III3Fuc-nLc6Cer (R06221, EC 2.4.1.152, 2.4.1.65, 2.4.1.-). Catalysed by galactoside 3(4)-fucosyltransferase 3: FUT3; 4-galactosyl-N-acetylglucosaminide 3-alpha-L-fucosyltransferase: FUT9, 100014877; galactoside alpha-1,3-fucosyltransferase 4: FUT4.
  nLc6Cer => (Gal)3 (Glc)1 (GlcNAc)3 (Cer)1. UDP-N-acetyl-D-glucosamine + nLc6Cer <=> UDP + G00077 (R06189, EC 2.4.1.150). Catalysed by N-acetyllactosaminide beta-1,6-N-acetylglucosaminyltransferase: GCNT2 (100027080), 100027131, 100027097.
  nLc6Cer => III3Fuc-nLc6Cer. GDP-L-fucose + nLc6Cer <=> GDP + III3Fuc-nLc6Cer (R06230, EC 2.4.1.152, 2.4.1.65, 2.4.1.-). Catalysed by galactoside 3(4)-fucosyltransferase 3: FUT3; 4-galactosyl-N-acetylglucosaminide 3-alpha-L-fucosyltransferase: FUT9, 100014877; galactoside alpha-1,3-fucosyltransferase 4: FUT4.
  Paragloboside => IV3Gala-nLc4-Cer. UDP-D-galactose + Paragloboside <=> UDP + IV3Gala-nLc4-Cer (R05978, EC 2.4.1.87). Catalysed by N-acetyllactosaminide 3-alpha-galactosyltransferase: GGTA1, 100016068.
  IV3Gala-nLc4-Cer => Type II B antigen. GDP-L-fucose + IV3Gala-nLc4-Cer <=> GDP + Type II B antigen (R06027, EC 2.4.1.-). Catalysed by galactoside 2-L-fucosyltransferase 1/2: 100009874, 100009916, 100010332, 100018242, FUT1, 100010378, 100010422.
  Type II B antigen => III3,IV2Fuca,IV3Gala-nLc4-Cer. Type II B antigen + GDP-L-fucose <=> III3,IV2Fuca,IV3Gala-nLc4-Cer + GDP (R13174, EC 2.4.1.65). Catalysed by galactoside 3(4)-fucosyltransferase 3: FUT3.
  Paragloboside => IV2Fuc-nLc4Cer. GDP-L-fucose + Paragloboside <=> GDP + IV2Fuc-nLc4Cer (R06024, EC 2.4.1.69). Catalysed by galactoside 2-L-fucosyltransferase 1/2: 100009874, 100009916, 100010332, 100018242, FUT1, 100010378, 100010422.
  IV2Fuc-nLc4Cer => Type II B antigen. UDP-D-galactose + IV2Fuc-nLc4Cer <=> UDP + Type II B antigen (R06029, EC 2.4.1.37). Catalysed by histo-blood group ABO system transferase: ABO.
  IV2Fuc-nLc4Cer => III3,IV2Fuc-nLc4Cer. GDP-L-fucose + IV2Fuc-nLc4Cer <=> GDP + III3,IV2Fuc-nLc4Cer (R06095, EC 2.4.1.152, 2.4.1.65, 2.4.1.-). Catalysed by galactoside 3(4)-fucosyltransferase 3: FUT3; 4-galactosyl-N-acetylglucosaminide 3-alpha-L-fucosyltransferase: FUT9, 100014877; galactoside alpha-1,3-fucosyltransferase 4: FUT4.
  IV2Fuc-nLc4Cer => Type II A antigen. UDP-N-acetyl-D-galactosamine + IV2Fuc-nLc4Cer <=> UDP + Type II A antigen (R06187, EC 2.4.1.40). Catalysed by histo-blood group ABO system transferase: ABO.
  Type II A antigen => III3,IV2Fuca,IV3GalNAca-nLc4-Cer. Type II A antigen + GDP-L-fucose <=> III3,IV2Fuca,IV3GalNAca-nLc4-Cer + GDP (R13173, EC 2.4.1.65). Catalysed by galactoside 3(4)-fucosyltransferase 3: FUT3.
  Paragloboside => III3Fuc-nLc4Cer. GDP-L-fucose + Paragloboside <=> GDP + III3Fuc-nLc4Cer (R06025, EC 2.4.1.152, 2.4.1.65, 2.4.1.-). Catalysed by galactoside 3(4)-fucosyltransferase 3: FUT3; 4-galactosyl-N-acetylglucosaminide 3-alpha-L-fucosyltransferase: FUT9, 100014877; galactoside alpha-1,3-fucosyltransferase 4: FUT4.
  Paragloboside => Sialyl-3-paragloboside. CMP-N-acetylneuraminate + Paragloboside <=> CMP + Sialyl-3-paragloboside (R06026, EC 2.4.3.6). Catalysed by N-acetyllactosaminide alpha-2,3-sialyltransferase (sialyltransferase 10): ST3GAL6.
  Sialyl-3-paragloboside => 3',8'-LD1. CMP-N-acetylneuraminate + Sialyl-3-paragloboside <=> CMP + 3',8'-LD1 (R06032, EC 2.4.3.8). Catalysed by alpha-N-acetylneuraminate alpha-2,8-sialyltransferase (sialyltransferase 8A): ST8SIA1 (100011205).
  Sialyl-3-paragloboside => IV3NeuAc,III3Fuc-nLc4Cer. GDP-L-fucose + Sialyl-3-paragloboside <=> GDP + IV3NeuAc,III3Fuc-nLc4Cer (R06075, EC 2.4.1.65, 2.4.1.-). Catalysed by galactoside 3(4)-fucosyltransferase 3: FUT3; galactoside alpha-1,3-fucosyltransferase 4: FUT4; galactoside alpha-1,3-fucosyltransferase 7: FUT7 (100022510).
  Sialyl-3-paragloboside => IV4GalNAcb-SPG ganglioside. Sialyl-3-paragloboside + UDP-N-acetyl-D-galactosamine <=> IV4GalNAcb-SPG ganglioside + UDP (R13169, EC 2.4.1.165). Catalysed by beta-1,4-N-acetylgalactosaminyltransferase 2: B4GALNT2 (100021386).
  Paragloboside => IV4Gala-nLc4-Cer. UDP-D-galactose + Paragloboside <=> UDP + IV4Gala-nLc4-Cer (R11375, EC 2.4.1.228). Catalysed by lactosylceramide 4-alpha-galactosyltransferase: A4GALT (100017110).
  Paragloboside => PX2. UDP-N-acetyl-D-galactosamine + Paragloboside <=> UDP + PX2 (R11378, EC 2.4.1.79). Catalysed by galactosylgalactosylglucosylceramide beta-D-acetylgalactosaminyltransferase: B3GALNT1 (100015392).
  Gal-TypeIIA glycolipid => Type IIIH glycolipid. GDP-L-fucose + Gal-TypeIIA glycolipid <=> GDP + Type IIIH glycolipid (R06031, EC 2.4.1.69). Catalysed by galactoside 2-L-fucosyltransferase 1/2: 100009874, 100009916, 100010332, 100018242, FUT1, 100010378, 100010422.
  Type IIIH glycolipid => Type IIIA glycolipid. UDP-N-acetyl-D-galactosamine + Type IIIH glycolipid <=> UDP + Type IIIA glycolipid (R06197, EC 2.4.1.40). Catalysed by histo-blood group ABO system transferase: ABO.
  nLc8Cer => (Gal)4 (Glc)1 (GlcNAc)3 (LFuc)1 (Cer)1. GDP-L-fucose + nLc8Cer <=> GDP + G00084 (R06039, EC 2.4.1.152, 2.4.1.65, 2.4.1.-). Catalysed by galactoside 3(4)-fucosyltransferase 3: FUT3; 4-galactosyl-N-acetylglucosaminide 3-alpha-L-fucosyltransferase: FUT9, 100014877; galactoside alpha-1,3-fucosyltransferase 4: FUT4.
  (Gal)4 (Glc)1 (GlcNAc)3 (LFuc)1 (Cer)1 => (Gal)4 (Glc)1 (GlcNAc)3 (LFuc)2 (Cer)1. GDP-L-fucose + G00084 <=> GDP + G00085 (R06222, EC 2.4.1.152, 2.4.1.65, 2.4.1.-). Catalysed by galactoside 3(4)-fucosyltransferase 3: FUT3; 4-galactosyl-N-acetylglucosaminide 3-alpha-L-fucosyltransferase: FUT9, 100014877; galactoside alpha-1,3-fucosyltransferase 4: FUT4.
  (Gal)4 (Glc)1 (GlcNAc)3 (LFuc)2 (Cer)1 => (Gal)4 (Glc)1 (GlcNAc)3 (LFuc)3 (Cer)1. GDP-L-fucose + G00085 <=> GDP + G00086 (R06224, EC 2.4.1.152, 2.4.1.65, 2.4.1.-). Catalysed by galactoside 3(4)-fucosyltransferase 3: FUT3; 4-galactosyl-N-acetylglucosaminide 3-alpha-L-fucosyltransferase: FUT9, 100014877; galactoside alpha-1,3-fucosyltransferase 4: FUT4.
  (Gal)4 (GalNAc)1 (Glc)1 (GlcNAc)2 (LFuc)1 (Cer)1 => (Gal)4 (GalNAc)1 (Glc)1 (GlcNAc)2 (LFuc)2 (Cer)1. GDP-L-fucose + G00073 <=> GDP + G00074 (R06041, EC 2.4.1.69). Catalysed by galactoside 2-L-fucosyltransferase 1/2: 100009874, 100009916, 100010332, 100018242, FUT1, 100010378, 100010422.
  (Gal)4 (GalNAc)1 (Glc)1 (GlcNAc)2 (LFuc)2 (Cer)1 => Type IIIAb. UDP-N-acetyl-D-galactosamine + G00074 <=> UDP + Type IIIAb (R06191, EC 2.4.1.40). Catalysed by histo-blood group ABO system transferase: ABO.
  GDP-L-fucose + iso-nLc8Cer <=> GDP + Monofucosyllactoisooctaosylceramide (R06085, EC 2.4.1.69). Catalysed by galactoside 2-L-fucosyltransferase 1/2: 100009874, 100009916, 100010332, 100018242, FUT1, 100010378, 100010422.
  GDP-L-fucose + Monofucosyllactoisooctaosylceramide <=> GDP + G00079 (R06086, EC 2.4.1.69). Catalysed by galactoside 2-L-fucosyltransferase 1/2: 100009874, 100009916, 100010332, 100018242, FUT1, 100010378, 100010422.
  GDP-L-fucose + iso-nLc8Cer <=> GDP + Monofucosyllactoisooctaosylceramide (R06089, EC 2.4.1.69). Catalysed by galactoside 2-L-fucosyltransferase 1/2: 100009874, 100009916, 100010332, 100018242, FUT1, 100010378, 100010422.
  GDP-L-fucose + Monofucosyllactoisooctaosylceramide <=> GDP + G00079 (R06090, EC 2.4.1.69). Catalysed by galactoside 2-L-fucosyltransferase 1/2: 100009874, 100009916, 100010332, 100018242, FUT1, 100010378, 100010422.

Compounds on the reference map, across all species:
Lc3Cer; Lc4Cer; (Gal)3 (Glc)1 (GlcNAc)1 (Cer)1; Type IB glycolipid; BLeb glycolipid; Type IA glycolipid; ALeb glycolipid; IV2Fuc-Lc4Cer; IV2Fuc,III4Fuc-Lc4Cer; Fuc-Lc4Cer; 3'-isoLM1; Fuc-3'-isoLM1; Paragloboside; IV3Gala-nLc4-Cer; Type II B antigen; Type II A antigen; IV2Fuc-nLc4Cer; III3,IV2Fuc-nLc4Cer; Gal-TypeIIA glycolipid; Type IIIH glycolipid; Type IIIA glycolipid; III3Fuc-nLc4Cer; Sialyl-6-paragloboside; Sialyl-3-paragloboside; IV3NeuAc,III3Fuc-nLc4Cer; 3',8'-LD1; nLc5Cer; nLc6Cer; nLc7Cer; nLc8Cer; VI2Fuc-nLc6; (Gal)3 (GalNAc)1 (Glc)1 (GlcNAc)2 (LFuc)1 (Cer)1; (Gal)4 (GalNAc)1 (Glc)1 (GlcNAc)2 (LFuc)1 (Cer)1; (Gal)4 (GalNAc)1 (Glc)1 (GlcNAc)2 (LFuc)2 (Cer)1; Type IIIAb; III3Fuc-nLc6Cer; (Gal)3 (Glc)1 (GlcNAc)3 (Cer)1; iso-nLc8Cer; (Gal)4 (Glc)1 (GlcNAc)3 (LFuc)2 (Cer)1; (Gal)6 (Glc)1 (GlcNAc)3 (LFuc)2 (Cer)1; (Gal)3 (Glc)1 (GlcNAc)2 (LFuc)2 (Cer)1; Trifucosyl Lewis y; (Gal)4 (Glc)1 (GlcNAc)2 (LFuc)1 (Cer)1; (Gal)4 (Glc)1 (GlcNAc)3 (LFuc)1 (Cer)1; (Gal)4 (Glc)1 (GlcNAc)3 (LFuc)2 (Cer)1; (Gal)4 (Glc)1 (GlcNAc)3 (LFuc)3 (Cer)1; VI6NeuAc-nLc6Cer; VI3NeuAc-nLc6Cer; V3Fuc-nLc6Cer; V3Fuc,III3Fuc-nLc6Cer; (Gal)3 (Glc)1 (GlcNAc)2 (LFuc)1 (Neu5Ac)1 (Cer)1; Lactosylceramide

Modules complete in this genome:
  Glycosphingolipid biosynthesis, lacto-series, LacCer => Lc4Cer (M00070)
  Glycosphingolipid biosynthesis, neolacto-series, LacCer => nLc4Cer (M00071)
